Metabolism of xenobiotics by cytochrome P450 in Pigmentibacter ruber
Subsystem of 2683196.3 (emmamglass/ProbioticsAndWomensHealth), a genome-scale metabolic model of Pigmentibacter ruber. It holds 22 reactions and 9 genes.
The model file names no subsystems; reactions are grouped by the subsystem or pathway that their identifiers have in BiGG, VMH, KEGG or MetaCyc, so a group may be only a fragment of its pathway.
The model names genes by KEGG entries, such as abs:AZOBR_p1130155. These are probably homologs, not this organism's own genes.

1. glutathione-S-transferase (rxn16246_c), EC 2.5.1.18
   GSH + 2,3-Epoxyaflatoxin B1 <=> Aflatoxin B1exo-8,9-epoxide-GSH  (cytosol)
   Genes: abs:AZOBR_p1130155 or sbf:JCM31447_06960 or sbf:JCM31447_27090 or scl:sce5397

2. 1,1-Dichloroethylene-Epoxide:Glutathione S-(Chloroepoxyethyl)Transferase [2-(S-Glutathionyl)Acetyl-Chloride-Forming] (rxn04895_c), EC 2.5.1.18
   2,2-Dichlorooxirane + GSH <=> 2-(S-Glutathionyl)acetyl chloride + Cl- + H+  (cytosol)
   Genes: abs:AZOBR_p1130155 or sbf:JCM31447_06960 or sbf:JCM31447_27090 or scl:sce5397

3. Trichloroethene:Glutathione S-(1,2-Dichlorovinyl)Transferase (rxn04903_c), EC 2.5.1.18
   TCE + GSH <=> DCVG + H+ + Cl-  (cytosol)
   Genes: abs:AZOBR_p1130155 or sbf:JCM31447_06960 or sbf:JCM31447_27090 or scl:sce5397

4. 2-(S-Glutathionyl)Acetyl-Chloride:Glutathione 2-(S-Glutathionyl)Acetyltransferase (rxn07181_c), EC 2.5.1.18
   GSH + 2-(S-Glutathionyl)acetyl chloride <=> 2-(S-Glutathionyl)acetyl glutathione + H+ + Cl-  (cytosol)
   Genes: abs:AZOBR_p1130155 or sbf:JCM31447_06960 or sbf:JCM31447_27090 or scl:sce5397

5. Chloroacetyl-Chloride:Glutathione S-Chloroacetyltransferase (rxn04896_c), EC 2.5.1.18
   Chloroacetyl chloride + GSH <=> S-(2-Chloroacetyl)glutathione + H+ + Cl-  (cytosol)
   Genes: abs:AZOBR_p1130155 or sbf:JCM31447_06960 or sbf:JCM31447_27090 or scl:sce5397

6. 1-Nitro-5-Hydroxy-6-Glutathionyl-5,6-Dihydronaphthalene Glutathione-Lyase (Epoxide-Forming) (rxn04832_c), EC 2.5.1.18
   1-Nitronaphthalene-5,6-oxide + GSH <=> 1-Nitro-5-hydroxy-6-glutathionyl-5,6-dihydronaphthalene  (cytosol)
   Genes: abs:AZOBR_p1130155 or sbf:JCM31447_06960 or sbf:JCM31447_27090 or scl:sce5397

7. 1-Nitro-7-Hydroxy-8-Glutathionyl-7,8-Dihydronaphthalene Glutathione-Lyase (Epoxide-Forming) (rxn04830_c), EC 2.5.1.18
   1-Nitronaphthalene-7,8-oxide + GSH <=> 1-Nitro-7-hydroxy-8-glutathionyl-7,8-dihydronaphthalene  (cytosol)
   Genes: abs:AZOBR_p1130155 or sbf:JCM31447_06960 or sbf:JCM31447_27090 or scl:sce5397

8. 2,3-Dihydro-2-S-Glutathionyl-3-Hydroxy Bromobenzene Glutathione-Lyase (Epoxide-Forming) (rxn04873_c), EC 2.5.1.18
   Bromobenzene-2,3-oxide + GSH <=> 2,3-Dihydro-2-S-glutathionyl-3-hydroxy bromobenzene  (cytosol)
   Genes: abs:AZOBR_p1130155 or sbf:JCM31447_06960 or sbf:JCM31447_27090 or scl:sce5397

9. 7,8-dihydro-7-hydroxy-8-S-glutathionyl-benzo[a]pyrene hydrolase (rxn15652_c), EC 2.5.1.18
   Benzo[a]pyrene-cis-7,8-dihydrodiol + GSH <=> 7,8-Dihydro-7-hydroxy-8-S-glutathionyl-benzo[a]pyrene + H2O  (cytosol)
   Genes: abs:AZOBR_p1130155 or sbf:JCM31447_06960 or sbf:JCM31447_27090 or scl:sce5397

10. (1S)-Hydroxy-(2S)-Glutathionyl-1,2-Dihydronaphthalene Glutathione-Lyase (Epoxide-Forming) (rxn04811_c), EC 2.5.1.18
   (1S,2R)-Naphthalene epoxide + GSH <=> (1S)-Hydroxy-(2S)-glutathionyl-1,2-dihydronaphthalene  (cytosol)
   Genes: abs:AZOBR_p1130155 or sbf:JCM31447_06960 or sbf:JCM31447_27090 or scl:sce5397

11. S-(2,2-Dichloro-1-Hydroxy)Ethyl-Glutathione 2,2-Dichloroacetaldehyde-Lyase (Glutathione-Forming) (rxn04894_c), EC 2.5.1.18
   2,2-Dichloroacetaldehyde + GSH <=> S-(2,2-Dichloro-1-hydroxy)ethyl glutathione  (cytosol)
   Genes: abs:AZOBR_p1130155 or sbf:JCM31447_06960 or sbf:JCM31447_27090 or scl:sce5397

12. 4,5-Dihydro-4-Hydroxy-5-S-Glutathionyl-Benzo[A]Pyrene Glutathione-Lyase (Epoxide-Forming) (rxn04886_c), EC 2.5.1.18
   Benzo[a]pyrene-4,5-oxide + GSH <=> 4,5-Dihydro-4-hydroxy-5-S-glutathionyl-benzo[a]pyrene  (cytosol)
   Genes: abs:AZOBR_p1130155 or sbf:JCM31447_06960 or sbf:JCM31447_27090 or scl:sce5397

13. 2-Bromoacetaldehyde:Glutathione S-(Formylmethyl)Transferase (rxn31883_c), EC 2.5.1.18
   2-Bromoacetaldehyde + GSH <=> HBr + S-(Formylmethyl)glutathione + H+  (cytosol)
   Genes: abs:AZOBR_p1130155 or sbf:JCM31447_06960 or sbf:JCM31447_27090 or scl:sce5397

14. 1,2-Dibromoethane:Glutathione Ethylenetransferase (rxn32152_c), EC 2.5.1.18
   1,2-Dibromoethane + GSH <=> Glutathione episulfonium ion + H+ + 2 HBr  (cytosol)
   Genes: abs:AZOBR_p1130155 or sbf:JCM31447_06960 or sbf:JCM31447_27090 or scl:sce5397

15. (1R)-Glutathionyl-(2R)-Hydroxy-1,2-Dihydronaphthalene Glutathione-Lyase (Epoxide-Forming) (rxn04810_c), EC 2.5.1.18
   GSH + (1S,2R)-Naphthalene epoxide <=> (1R)-Glutathionyl-(2R)-hydroxy-1,2-dihydronaphthalene  (cytosol)
   Genes: abs:AZOBR_p1130155 or sbf:JCM31447_06960 or sbf:JCM31447_27090 or scl:sce5397

16. 3,4-Dihydro-3-Hydroxy-4-S-Glutathionyl Bromobenzene Glutathione-Lyase (Epoxide-Forming) (rxn04872_c), EC 2.5.1.18
   Bromobenzene-3,4-oxide + GSH <=> 3,4-Dihydro-3-hydroxy-4-S-glutathionyl bromobenzene  (cytosol)
   Genes: abs:AZOBR_p1130155 or sbf:JCM31447_06960 or sbf:JCM31447_27090 or scl:sce5397

17. 1-Nitro-5-Glutathionyl-6-Hydroxy-5,6-Dihydronaphthalene Glutathione-Lyase (Epoxide-Forming) (rxn04833_c), EC 2.5.1.18
   GSH + 1-Nitronaphthalene-5,6-oxide <=> 1-Nitro-5-glutathionyl-6-hydroxy-5,6-dihydronaphthalene  (cytosol)
   Genes: abs:AZOBR_p1130155 or sbf:JCM31447_06960 or sbf:JCM31447_27090 or scl:sce5397

18. (1R)-Hydroxy-(2R)-Glutathionyl-1,2-Dihydronaphthalene Glutathione-Lyase (Epoxide-Forming) (rxn04809_c), EC 2.5.1.18
   (1R,2S)-Naphthalene epoxide + GSH <=> (1R)-Hydroxy-(2R)-glutathionyl-1,2-dihydronaphthalene  (cytosol)
   Genes: abs:AZOBR_p1130155 or sbf:JCM31447_06960 or sbf:JCM31447_27090 or scl:sce5397

19. 1-Nitro-7-Glutathionyl-8-Hydroxy-7,8-Dihydronaphthalene Glutathione-Lyase (Epoxide-Forming) (rxn04831_c), EC 2.5.1.18
   GSH + 1-Nitronaphthalene-7,8-oxide <=> 1-Nitro-7-glutathionyl-8-hydroxy-7,8-dihydronaphthalene  (cytosol)
   Genes: abs:AZOBR_p1130155 or sbf:JCM31447_06960 or sbf:JCM31447_27090 or scl:sce5397

20. carbonyl reductase (rxn16257_c), EC 1.1.1.146, 1.1.1.184, 1.3.1.20
   NNK (carcinogen) + NADPH + H+ <=> 4-(Methylnitrosamino)-1-(3-pyridyl)-1-butanol + NADP  (cytosol)
   Genes: scu:SCE1572_17400

21. Trichloroethanol:NAD+ oxidoreductase (rxn32682_c), EC 1.1.1.1
   Chloral hydrate + NADH + H+ <=> Trichloroethanol + H2O + NAD  (cytosol)
   Genes: reh:H16_B1699 or sca:SCA_2269 or hya:HY04AAS1_1631

22. Chloral:NAD(P)+ oxidoreductase (rxn33664_c), EC 1.2.1.5
   NAD + Chloral hydrate => Trichloroacetate + NADH + 2 H+  (cytosol)
   Genes: rhs:A3Q41_01996

Genes: abs:AZOBR_p1130155, sbf:JCM31447_06960, sbf:JCM31447_27090, scl:sce5397, scu:SCE1572_17400, reh:H16_B1699, sca:SCA_2269, hya:HY04AAS1_1631, rhs:A3Q41_01996